Murein Recycling in Haematospirillum jordaniae H5569
Subsystem of EMBL GEMs Haematospirillum jordaniae H5569, a genome-scale metabolic model of Haematospirillum jordaniae H5569. It holds 25 reactions and 15 genes.
The model file names no subsystems; reactions are grouped by the subsystem or pathway that their identifiers have in BiGG, VMH, KEGG or MetaCyc, so a group may be only a fragment of its pathway.

reaction | equation | compartment | EC | gene rule | PMID
D-alanine-D-alanine dipeptidase | D-Alanyl-D-alanine + H2O -> 2 D-Alanine | cytosol | 3.4.13.22 | ddpX | -
D alanine D alanine dipeptidase | D-Alanyl-D-alanine + H2O -> 2 D-Alanine | periplasm | 3.4.13.22 | - | -
Murein D,D-endopeptidase (murein4px4px4p) (periplasm) | H2O + Three disacharide linked murein units (tetrapeptide crosslinked tetrapeptide (A2pm->D-ala) & tetrapeptide corsslinked tetrapeptide (A2pm->D-ala)) (middle of chain) -> Three disacharide linked murein units (tetrapeptide crosslinked tetrapeptide (A2pm->D-ala), one uncrosslinked tetrapaptide) (middle of chain) | periplasm | - | - | -
Murein lytic transglycosylase (murein4px4p4p) (periplasm) | Three disacharide linked murein units (tetrapeptide crosslinked tetrapeptide (A2pm->D-ala), one uncrosslinked tetrapaptide) (middle of chain) -> N-Acetyl-D-glucosamine(anhydrous)N-Acetylmuramyl-tetrapeptide + Two disacharide linked murein units, tetrapeptide corsslinked tetrapeptide (A2pm->D-ala) (middle of chain) | periplasm | - | AY555_RS00250 or mltA or WP_066135564.1 | -
N-Acetyl-D-glucosamine(anhydrous)N-Acetylmuramyl-tetrapeptide amidase (periplasm) | N-Acetyl-D-glucosamine(anhydrous)N-Acetylmuramyl-tetrapeptide + H2O -> L-alanine-D-glutamate-meso-2,6-diaminoheptanedioate-D-alanine + N-Acetyl-D-glucosamine(anhydrous)N-Acetylmuramic acid | periplasm | - | AY555_RS06240 | -
GlcNAc-anhMurNAc transport in via proton symport (periplasm) | N-Acetyl-D-glucosamine(anhydrous)N-Acetylmuramic acid [periplasm] + H+ [periplasm] -> N-Acetyl-D-glucosamine(anhydrous)N-Acetylmuramic acid [cytosol] + H+ [cytosol] | several | - | AY555_RS04610 | -
N-Acetyl-D-glucosamine(anhydrous)N-Acetylmuramyl beta -1,4-N-acetylglucosaminidase | N-Acetyl-D-glucosamine(anhydrous)N-Acetylmuramic acid + H2O -> N-Acetyl-D-glucosamine + 1,6-anhydrous-N-Acetylmuramate | cytosol | - | nagZ | -
N-acetylglucosamine kinase | N-Acetyl-D-glucosamine + ATP -> N-Acetyl-D-glucosamine 6-phosphate + ADP + H+ | cytosol | 2.7.1.59 | - | -
1,6-anhydrous-N-Acetylmuramate kinase | 1,6-anhydrous-N-Acetylmuramate + ATP + H2O -> N-acetylmuramate 6-phosphate + ADP + H+ | cytosol | - | AY555_RS06195 | -
GlcNAc-anhMurNAc tetrapeptide transport in via proton symport (periplasm) | N-Acetyl-D-glucosamine(anhydrous)N-Acetylmuramyl-tetrapeptide [periplasm] + H+ [periplasm] -> N-Acetyl-D-glucosamine(anhydrous)N-Acetylmuramyl-tetrapeptide [cytosol] + H+ [cytosol] | several | - | AY555_RS04610 | -
N-Acetyl-D-glucosamine(anhydrous)N-Acetylmuramyl-tetrapeptide amidase | N-Acetyl-D-glucosamine(anhydrous)N-Acetylmuramyl-tetrapeptide + H2O -> L-alanine-D-glutamate-meso-2,6-diaminoheptanedioate-D-alanine + N-Acetyl-D-glucosamine(anhydrous)N-Acetylmuramic acid | cytosol | - | AY555_RS11110 | -
Tetrapeptide L,D-carboxypeptidase | L-alanine-D-glutamate-meso-2,6-diaminoheptanedioate-D-alanine + H2O -> L-alanine-D-glutamate-meso-2,6-diaminoheptanedioate + D-Alanine | cytosol | - | - | -
UDP-N-acetylmuramate:L-alanyl-gamma-D-glutamyl-meso-diaminopimelate ligase | L-alanine-D-glutamate-meso-2,6-diaminoheptanedioate + ATP + UDP-N-acetylmuramate -> ADP + H+ + Phosphate + UDP-N-acetylmuramoyl-L-alanyl-D-gamma-glutamyl-meso-2,6-diaminopimelate | cytosol | - | - | -
N-Acetyl-D-glucosamine(anhydrous)N-Acetylmuramyl-tetrapeptide beta -1,4-N-acetylglucosaminidase | N-Acetyl-D-glucosamine(anhydrous)N-Acetylmuramyl-tetrapeptide + H2O -> N-Acetyl-D-glucosamine + 1,6-anhydrous-N-Acetylmuramyl-tetrapeptide | cytosol | - | nagZ | -
Anhydrous-N-Acetylmuramyl-tetrapeptide amidase | 1,6-anhydrous-N-Acetylmuramyl-tetrapeptide + H2O -> L-alanine-D-glutamate-meso-2,6-diaminoheptanedioate-D-alanine + 1,6-anhydrous-N-Acetylmuramate | cytosol | - | AY555_RS11110 | -
Murein D,D-endopeptidase (murein4px4p) (periplasm) | H2O + Two disacharide linked murein units, tetrapeptide corsslinked tetrapeptide (A2pm->D-ala) (middle of chain) -> Two linked disacharide tetrapeptide murein units (uncrosslinked, middle of chain) | periplasm | - | - | -
Murein lytic transglycosylase (murein4p4p) (periplasm) | Two linked disacharide tetrapeptide murein units (uncrosslinked, middle of chain) -> 2 N-Acetyl-D-glucosamine(anhydrous)N-Acetylmuramyl-tetrapeptide | periplasm | - | AY555_RS00250 or mltA or WP_066135564.1 | -
Murein L,D-endopeptidase (murein5px3p) (periplasm) | H2O + Two disacharide linked murein units, pentapeptide corsslinked tripeptide (A2pm->A2pm) (middle of chain) -> Two linked disacharide pentapeptide and tripeptide murein units (uncrosslinked, middle of chain) | periplasm | - | AY555_RS03465 or AY555_RS05365 or sppA or AY555_RS12140 or AY555_RS06185 or AY555_RS05360 | -
Murein lytic transglycosylase (murein4p3p) (periplasm) | Two linked disacharide tetrapeptide and tripeptide murein units (uncrosslinked, middle of chain) -> N-Acetyl-D-glucosamine(anhydrous)N-Acetylmuramyl-tripeptide + N-Acetyl-D-glucosamine(anhydrous)N-Acetylmuramyl-tetrapeptide | periplasm | - | AY555_RS00250 or mltA or WP_066135564.1 | -
N-Acetyl-D-glucosamine(anhydrous)N-Acetylmuramyl-tripeptide amidase (periplasm) | N-Acetyl-D-glucosamine(anhydrous)N-Acetylmuramyl-tripeptide + H2O -> L-alanine-D-glutamate-meso-2,6-diaminoheptanedioate + N-Acetyl-D-glucosamine(anhydrous)N-Acetylmuramic acid | periplasm | - | AY555_RS06240 | -
GlcNAc-anhMurNAc tripeptide transport in via proton symport (periplasm) | N-Acetyl-D-glucosamine(anhydrous)N-Acetylmuramyl-tripeptide [periplasm] + H+ [periplasm] -> N-Acetyl-D-glucosamine(anhydrous)N-Acetylmuramyl-tripeptide [cytosol] + H+ [cytosol] | several | - | AY555_RS04610 | -
N-Acetyl-D-glucosamine(anhydrous)N-Acetylmuramyl-tripeptide amidase | N-Acetyl-D-glucosamine(anhydrous)N-Acetylmuramyl-tripeptide + H2O -> L-alanine-D-glutamate-meso-2,6-diaminoheptanedioate + N-Acetyl-D-glucosamine(anhydrous)N-Acetylmuramic acid | cytosol | - | AY555_RS11110 | -
N-Acetyl-D-glucosamine(anhydrous)N-Acetylmuramyl-tripeptide beta -1,4-N-acetylglucosaminidase | N-Acetyl-D-glucosamine(anhydrous)N-Acetylmuramyl-tripeptide + H2O -> N-Acetyl-D-glucosamine + 1,6-anhydrous-N-Acetylmuramyl-tripeptide | cytosol | - | nagZ | -
Anhydrous-N-Acetylmuramyl-tripeptide amidase | 1,6-anhydrous-N-Acetylmuramyl-tripeptide + H2O -> L-alanine-D-glutamate-meso-2,6-diaminoheptanedioate + 1,6-anhydrous-N-Acetylmuramate | cytosol | - | AY555_RS11110 | -
Murein lytic transglycosylase (murein3p3p) (periplasm) | Two linked disacharide tripeptide murein units (uncrosslinked, middle of chain) -> 2 N-Acetyl-D-glucosamine(anhydrous)N-Acetylmuramyl-tripeptide | periplasm | - | AY555_RS00250 or mltA or WP_066135564.1 | -

Genes: AY555_RS11110, AY555_RS06240, nagZ, AY555_RS04610, ddpX, AY555_RS06195, AY555_RS03465, AY555_RS05365, sppA, AY555_RS12140, AY555_RS06185, AY555_RS05360, AY555_RS00250, mltA, WP_066135564.1